Organism: Chenopodium quinoa
Source: MapMan bin assignment (PLAZA 5.0)

Genes assigned to this bin (4):
AUR62030891, AUR62030892, LOC110740016, LOC110740017

MapMan bin: Cellular respiration > oxidative phosphorylation > cytochrome c > cytochrome c protein
Identifier: 2.4.4.1
Parent bin: Cellular respiration > oxidative phosphorylation > cytochrome c
